Regulon: LOC103843684 targets (part 1 of 2)
Species: Brassica rapa
Database: PlantRegMap

Genes with the motif in their promoter (2162):
LOC103849520, LOC103835201, LOC103869157, LOC103852840, LOC103842218, LOC103857633, LOC103850344, LOC103868202, LOC103836870, LOC103846101, LOC103860423, LOC103873148, LOC103868956, LOC103861419, LOC103870463, LOC103833619, LOC103835140, LOC103864271, LOC103834430, LOC103851035, LOC103835405, LOC103867577, LOC103852544, LOC103847940, LOC103865879,
TRNAA-UGC, TRNAI-AAU, LOC103839307, LOC103853884, LOC103851624, LOC103871930, LOC103856480, LOC103860844, LOC103832851, LOC103868679, LOC103862161, LOC103828461, LOC103867252, LOC103833459, LOC103852078, LOC103830364, LOC103844121, LOC103842525, TRNAA-AGC, LOC103841697, LOC103858220, LOC103846152, LOC103861989, LOC103867099, LOC103869168,
LOC103832148, LOC103841486, LOC103830978, LOC103833353, LOC103858370, LOC103857325, LOC103849192, LOC103836924, LOC103835879, LOC103867530, LOC103872486, LOC103839539, LOC103865483, LOC103873134, LOC103847433, LOC103842060, LOC103875390, LOC103855585, LOC103845794, LOC103866943, LOC103848802, LOC103847537, LOC103847517, LOC103846107, LOC103858580,
LOC103834615, LOC103865003, LOC103850700, LOC103830228, LOC103834484, LOC103847123, LOC103846035, LOC103873297, LOC103861155, LOC103868079, LOC103872270, LOC103844526, LOC103832519, LOC103829307, LOC103873063, LOC103854941, LOC103831176, LOC103870008, LOC103837876, LOC103859488, LOC103862248, LOC103861202, LOC103853657, LOC103850414, LOC103874063,
LOC103853600, LOC103864066, LOC103851368, LOC103874278, LOC103866917, LOC103845358, LOC103856524, LOC103838035, LOC103862859, LOC103832808, LOC103847839, LOC103830835, LOC103870846, LOC103865259, LOC103871507, LOC103840341, LOC103835148, LOC103841984, LOC103852741, LOC103842110, LOC103861553, LOC103842533, LOC103839573, LOC103849851, LOC103829630,
LOC103852734, LOC103846621, LOC103828014, LOC103868924, LOC103875381, LOC103858535, LOC103870206, LOC103854601, LOC103854860, LOC103839508, LOC103849377, LOC103840031, LOC103862616, LOC103855516, LOC103835669, LOC103852818, LOC103837790, LOC103875250, LOC103829515, LOC103842925, LOC103859682, LOC103828397, LOC103842099, LOC103873131, LOC103874904,
LOC103836300, LOC103842426, LOC103847058, LOC103856607, LOC103838120, LOC103846482, LOC103836058, LOC103862267, LOC103834371, LOC103864205, LOC103844433, LOC103830521, LOC103865791, LOC103827722, LOC103863759, LOC103832817, LOC103863371, LOC103835235, TRNAG-UCC, LOC103850536, LOC103834568, LOC103830872, LOC103875270, LOC103852126, LOC103871399,
LOC103869901, LOC103842899, LOC103830193, LOC103857785, LOC103868088, LOC103832403, LOC103851271, LOC103845240, LOC103863824, LOC103840306, LOC103846534, LOC103840751, LOC103833627, LOC103864993, LOC103869471, LOC103835990, LOC103842011, LOC103829401, LOC103863005, LOC103870201, LOC103866488, LOC103873268, LOC103872757, LOC103872520, LOC103859960,
LOC103844316, LOC103831642, LOC103864070, LOC103855287, LOC103861499, LOC103875198, LOC103838229, LOC103837716, LOC103868597, LOC103842062, LOC103842494, LOC103874027, LOC103864395, LOC103873534, LOC103864492, LOC103848898, LOC103855014, LOC103845772, LOC103867789, LOC103864484, LOC103863472, LOC103827570, LOC103845445, LOC103871115, LOC103858986,
LOC103865399, LOC103858571, LOC103861982, LOC103854415, LOC103869472, LOC103872684, LOC103829024, LOC103864034, LOC103848482, LOC103829777, LOC103872673, LOC103839401, LOC103855562, LOC103845082, LOC103835485, LOC103828724, LOC103844058, LOC103861207, LOC103854114, LOC103851045, LOC103852244, LOC103835769, LOC103852915, LOC103867538, LOC103837362,
LOC103838919, LOC103861869, LOC103854715, LOC103871484, LOC103850786, LOC103840395, LOC103865762, LOC103859958, LOC103847694, LOC103835278, LOC103833719, LOC103835055, LOC103833142, LOC103846765, LOC103854521, LOC103856743, LOC103832999, LOC103850952, LOC103831426, LOC103857697, LOC103849306, LOC103861695, LOC103847710, LOC103864615, LOC103828860,
LOC103835561, LOC103831948, LOC103846264, LOC103852612, LOC103837703, LOC103864257, LOC103865449, LOC103860214, LOC103850119, LOC103853269, LOC103855015, LOC103857256, LOC103846396, LOC103838578, LOC103849487, LOC103869642, LOC103867186, LOC103834483, LOC103865526, LOC103871457, LOC103841365, LOC103830136, LOC103836093, LOC103858793, LOC103845322,
LOC103865115, LOC103844167, LOC103853842, LOC103868664, LOC103835089, LOC103856808, LOC103849542, LOC103857147, LOC103872225, LOC103829154, LOC103867262, LOC103857789, LOC103856843, LOC103835840, LOC103865462, LOC103865773, TRNAP-AGG, LOC103864767, LOC103863018, LOC103866423, LOC103830011, LOC103829520, LOC103870245, LOC103874244, LOC103842684,
LOC103860587, LOC103849794, LOC103864505, LOC103864252, LOC103834756, LOC103874571, LOC103874026, LOC103856047, LOC103847607, TRNAT-AGU, LOC103872731, LOC103871137, LOC103851692, LOC103834016, LOC103838178, LOC103875430, LOC103848273, LOC103865415, LOC103856089, LOC103831163, LOC103872864, LOC103849150, LOC103841717, TRNAC-GCA, LOC103856142,
LOC103848852, LOC103861972, LOC103831559, LOC103852930, LOC103835821, LOC103836439, LOC103869047, LOC103853274, LOC103839312, LOC103844469, LOC103857791, LOC103830010, LOC103875400, LOC103859334, LOC103873336, LOC103875402, LOC103841513, LOC103846717, LOC103873115, LOC103857732, LOC103839248, LOC103858976, LOC103853154, LOC103834358, LOC103843130,
LOC103849384, LOC103835064, LOC103864151, LOC103828468, LOC103852891, LOC103862840, LOC103850320, LOC103845680, LOC103845699, LOC103860848, LOC103828905, LOC103831887, LOC103833668, LOC103842419, LOC103837363, LOC103830846, LOC103869521, LOC103871985, LOC103870622, LOC103843942, LOC103854457, LOC103871074, LOC103835189, LOC103849722, LOC103837083,
LOC103843791, LOC103834030, LOC103845420, LOC103841626, LOC103867053, LOC103869240, LOC103827980, LOC103827997, LOC103854129, LOC103856028, LOC103854223, LOC103852698, LOC103851625, LOC103835974, LOC103844086, LOC103843135, LOC103859047, LOC103865821, LOC103847928, LOC103875382, LOC103853366, LOC103840228, LOC103854751, LOC103851460, LOC103862896,
LOC103839725, LOC103852579, LOC103846603, LOC103844745, LOC103857115, LOC103850401, LOC103850100, LOC103846707, LOC103840073, LOC103864744, LOC103852837, LOC103836505, LOC103868044, LOC103861422, LOC103871636, LOC103851956, LOC103830365, LOC103837241, LOC103851359, LOC103831999, LOC103834804, LOC103859297, LOC103865157, LOC103834950, LOC103874651,
LOC103868653, LOC103847721, LOC103845244, LOC103851977, LOC103835386, LOC103843487, LOC103837816, LOC103827780, LOC103861227, LOC103830739, LOC103848409, LOC103864469, LOC103874049, LOC103849300, LOC103854940, LOC103831085, LOC103828450, LOC103860667, LOC103854898, LOC103854319, LOC103861859, LOC103844100, LOC103836433, LOC103849731, LOC103863599,
LOC103874591, LOC103854558, LOC103870663, LOC103870405, LOC103840806, TRNAP-UGG, LOC103875144, LOC103857482, LOC103830335, LOC103843377, LOC103852907, LOC103830481, LOC103857801, LOC103837286, LOC103854681, LOC103856260, LOC103848620, LOC103844889, LOC103854504, LOC103867520, LOC103839229, LOC103828016, LOC103856189, LOC103834654, LOC103872646,
LOC103860023, LOC103871309, LOC103840746, LOC103827687, LOC103858812, LOC103839272, LOC103844293, LOC103851853, LOC103838649, LOC103832780, LOC103849658, LOC103846941, TRNAE-UUC, LOC103871169, LOC103834217, LOC103840293, LOC103865506, LOC103873756, LOC103854143, LOC103838080, LOC103846248, LOC103849248, LOC103833924, LOC103851165, LOC103834018,
LOC103873624, LOC103852714, LOC103830324, LOC103840247, LOC103867714, LOC103837278, LOC103873504, LOC103867077, LOC103867765, LOC103838501, LOC103862436, LOC103861565, LOC103832149, LOC103834145, LOC103873089, LOC103863211, LOC103830112, LOC103834002, LOC103846126, LOC103857800, LOC103869311, LOC103853925, LOC103827662, LOC103865206, LOC103853757,
LOC103871575, LOC103852896, LOC103846890, LOC103843477, LOC103837858, LOC103831470, LOC103855026, LOC103831794, LOC103838663, LOC103864827, LOC103868392, LOC103828359, LOC103860727, LOC103837964, LOC103853378, LOC103872090, LOC103840716, LOC103858265, LOC103850227, LOC103852634, LOC103856188, LOC103839498, LOC103831671, LOC103875297, LOC103836193,
LOC103828823, LOC103846618, LOC103836371, LOC103860454, LOC103862210, LOC103865897, LOC103860643, LOC103840671, LOC103863524, LOC103861098, LOC103861011, LOC103867163, LOC103827562, LOC103829091, LOC103833167, LOC103871940, LOC103834083, LOC103845125, LOC103866086, LOC103836621, LOC103854499, LOC103853713, LOC103858065, LOC103857986, LOC103842028,
LOC103839385, LOC103854324, LOC103830107, LOC103850660, LOC103831151, LOC103828065, LOC103870668, LOC103855774, LOC103828565, LOC103867207, LOC103844499, LOC103848574, LOC103844380, LOC103865813, LOC103861686, LOC103832281, LOC103857845, LOC103872873, LOC103862005, LOC103851810, TRNAR-CCU, LOC103828966, LOC103850218, LOC103847239, LOC103828727,
LOC103858225, LOC103829647, LOC103837490, LOC103830651, LOC103874746, LOC103855834, LOC103832565, LOC103834765, LOC103855395, LOC103852046, LOC103841290, LOC103829590, LOC103831889, LOC103848184, LOC103829570, LOC103857870, LOC103849640, LOC103872106, LOC103829661, LOC103846387, LOC103866259, LOC103827863, LOC103847128, LOC103849649, LOC103851614,
LOC103864120, LOC103841821, LOC103854522, LOC103870625, LOC103852073, LOC103873760, LOC103841600, LOC103852053, LOC103843489, LOC103847670, LOC103865736, LOC103831074, LOC103863977, LOC103869562, LOC103856091, LOC103837162, LOC103845084, LOC103840850, LOC103850662, LOC103848201, LOC103832270, LOC103858431, LOC103869593, LOC103856116, LOC103873565,
LOC103836322, LOC103860759, LOC103868838, LOC103862043, LOC103859068, LOC103867055, LOC103844095, LOC103838789, LOC103851793, LOC103828993, LOC103855614, LOC103874387, LOC103837346, LOC103857277, LOC103856979, LOC103843433, LOC103839024, LOC103867913, LOC103835137, LOC103845121, LOC103867832, LOC103864857, LOC103851556, LOC103866458, MIR5726,
LOC103831774, LOC103863253, LOC103872161, LOC103850479, LOC103828166, LOC103853337, LOC103832257, LOC103853633, LOC103838311, LOC103857334, LOC103873040, LOC103855744, LOC103831019, LOC103844112, LOC103845133, LOC103848101, LOC103841217, LOC103858691, LOC103867873, LOC103840071, LOC103850247, LOC103843844, LOC103834456, LOC103843751, LOC103868186,
LOC103853072, LOC103846610, LOC103868755, LOC103833993, LOC103852003, LOC103859341, LOC103864191, LOC103860817, LOC103856127, LOC103842165, LOC103844887, LOC103861904, LOC103852866, LOC103835203, LOC103874580, LOC103828188, LOC103871531, LOC103862062, LOC103846325, LOC103840632, LOC103852981, LOC103866327, LOC103871668, LOC103846002, LOC103843601,
LOC103845904, LOC103862276, LOC103845321, LOC103871164, LOC103853407, LOC103874852, LOC103855760, LOC103854524, LOC103832232, LOC103836612, LOC103855232, LOC103829049, LOC103842264, LOC103831003, LOC103829370, LOC103868902, LOC103850213, LOC103860760, LOC103839510, LOC103831325, LOC103846661, LOC103833896, LOC103827689, LOC103832421, LOC103868093,
LOC103846312, LOC103858890, LOC103852105, LOC103874239, LOC103839975, LOC103844753, LOC103859660, LOC103868476, LOC103874672, LOC103841722, LOC103828308, LOC103830833, LOC103832324, LOC103863122, LOC103837731, LOC103831104, LOC103842744, LOC103855868, LOC103862890, LOC103865591, LOC103866009, LOC103851066, LOC103844126, LOC103845924, LOC103830806,
LOC103845641, LOC103832497, LOC103833125, LOC103871032, LOC103869541, LOC103844143, LOC103835491, LOC103867283, LOC103853777, LOC103861744, LOC103852811, LOC103873098, LOC103849746, LOC103861876, LOC103866117, LOC103867806, LOC103835126, TRNAE-CUC, LOC103831063, LOC103858941, LOC103847489, LOC103861030, LOC103852171, LOC103861270, LOC103837529,
LOC103838377, LOC103857045, LOC103855761, LOC103859981, LOC103864027, LOC103841786, LOC103829275, LOC103861573, LOC103835698, LOC103862821, LOC103854103, LOC103867117, LOC103852411, LOC103856682, LOC103827534, LOC103830227, LOC103835242, LOC103863175, LOC103841766, LOC103862250, LOC103827640, LOC103828544, LOC103872658, LOC103850590, LOC103854021,
LOC103864006, LOC103862207, LOC103858676, LOC103849886, LOC103850110, LOC103867969, LOC103836572, LOC103836517, LOC103865501, LOC103832256, LOC103857415, LOC103831792, LOC103830603, LOC103830454, LOC103841588, LOC103853227, LOC103833157, LOC103839670, LOC103873107, LOC103838641, LOC103866175, LOC103837868, LOC103840024, LOC103853557, LOC103849733,
LOC103865985, LOC103861180, LOC103868399, LOC103849249, LOC103828971, LOC103860786, LOC103862333, TRNAL-UAA, LOC103840743, LOC103872407, LOC103829504, LOC103864979, LOC103836617, LOC103842480, LOC103839228, LOC103865172, LOC103843838, LOC103857698, LOC103875041, LOC103864401, LOC103853832, LOC103853989, LOC103871348, LOC103839788, LOC103872354,
LOC103853675, LOC103858929, LOC103866231, LOC103846918, LOC103851094, LOC103859037, LOC103836841, LOC103847823, LOC103834650, LOC103857245, LOC103865605, LOC103863391, LOC103828360, LOC103872826, LOC103855485, LOC103834822, LOC103872018, LOC103868204, LOC103867784, LOC103859151, LOC103833425, LOC103843516, LOC103858076, LOC103870115, LOC103852850,
LOC103869580, LOC103830024, LOC103858907, LOC103845391, LOC103840004, LOC103853920, LOC103864355, LOC103859595, LOC103833231, LOC103866198, LOC103872862, LOC103849304, TRNAA-CGC, LOC103859103, LOC103866520, LOC103852804, LOC103842144, LOC103851734, LOC103837125, LOC103871838, LOC103827555, LOC103867245, LOC103875274, LOC103866218, LOC103841966,
LOC103839509, LOC103834611, LOC103832509, LOC103832191, LOC103833045, LOC103828730, LOC103867642, LOC103859468, LOC103870429, LOC103864380, LOC103831849, LOC103837709, LOC103863876, LOC103859189, LOC103861471, LOC103848415, LOC103830126, LOC103839967, LOC103841118, LOC103851736, LOC103846719, LOC103864050, LOC103859998, LOC103831204, LOC103847582,
LOC103842291, LOC103837412, LOC103855726, LOC103836975, LOC103867633, LOC103861438, LOC103833521, LOC103846655, LOC103831148, LOC103867372, LOC103828446, LOC103872703, LOC103842557, LOC103871954, LOC103835530, LOC103873448, LOC103866062, LOC103864231, LOC103853731, LOC103856634, LOC103874229, LOC103863779, LOC103873770, LOC103831711, LOC103861169,
LOC103831719, LOC103866422, LOC103861423, LOC103873903, LOC103874918, LOC103862149, LOC103869069, LOC103858452, LOC103868980, LOC103866978, LOC103848564, LOC103846179, LOC103870561, LOC103835688, LOC103867390, LOC103838847, LOC103871752, LOC103847629, LOC103841553, LOC103864552, LOC103830578, LOC103845378, LOC103845739, LOC103832916, LOC103851840,
LOC103873517, LOC103859751, LOC103858198, LOC103861196, LOC103828606, LOC103872395, LOC103850929, LOC103837313, LOC103873901, LOC103834776, LOC103828491, LOC103840209, LOC103868686, LOC103831819, LOC103865552, LOC103842270, LOC103837532, LOC103850996, LOC103858768, LOC103860621, LOC103842745, LOC103851867, LOC103866374, LOC103850223, LOC103856747,
LOC103865709, LOC103837000, LOC103835139, LOC103834553, LOC103852539, LOC103871603, LOC103852199, LOC103862549, LOC103868671, LOC103853624, LOC103856554, LOC103865084, LOC103833336, LOC103847612, LOC103855187, LOC103868242, LOC103857389, LOC103862344, LOC103831627, LOC103875405, LOC103845008, LOC103837814, LOC103828186, LOC103841026, LOC103857230,
LOC103828396, LOC103870889, LOC103837173, LOC103856136, LOC103844645, LOC103865867, LOC103840015, LOC103851870, LOC103866528, LOC103857170, LOC103869287, LOC103832673, LOC103832292, LOC103846681, LOC103872445, LOC103873776, LOC103872869, LOC103837621, LOC103850264, LOC103840572, LOC103871991, LOC103874573, LOC103830323, LOC103841701, LOC103832651
